Complex: Predicted complex GCGR-GIPR-NIPA1
Organism: Homo sapiens
Complex Portal accession: CPX-19914

Components:
1. GCGR (Glucagon receptor, UniProt P47871)
2. GIPR (Gastric inhibitory polypeptide receptor, UniProt P48546)
3. NIPA1 (Magnesium transporter NIPA1, UniProt Q7RTP0)

hu.MAP: huMAP3_03967.1
Evidence: machine learning method evidence used in automatic assertion (ECO:0008004)